Alginate biosynthesis in Saccharopolyspora terrae

Class: Glycan biosynthesis. Proteins placed by automatic annotation (unreviewed entries).

Other members. Genes: E1181_25200 (A0A4R4VD66)
